A KEGG organism pathway
Organism: Microbacterium terricola (Prokaryotes > Bacteria > Actinomycetota > Microbacterium)
Genes are placed on KEGG's reference pathway by orthology. The organism may not use every step.
Only part of this genome's gene assignments is listed here.

[Reactions]
- L-Glutamate => gamma-L-Glutamyl-L-cysteine. ATP + L-Glutamate + L-Cysteine <=> ADP + Orthophosphate + gamma-L-Glutamyl-L-cysteine (R00894, EC 6.3.2.2). Catalysed by glutamate---cysteine ligase / carboxylate-amine ligase: OAU46_06985.
- 5-Oxoproline => L-Glutamate. ATP + 5-Oxoproline + 2 H2O <=> ADP + Orthophosphate + L-Glutamate (R00251, EC 3.5.2.9). Catalysed by 5-oxoprolinase (ATP-hydrolysing) subunit A: OAU46_12860.
- Glutathione => Glutathione disulfide. Hydrogen peroxide + 2 Glutathione <=> Glutathione disulfide + 2 H2O (R00274, EC 1.11.1.9). Catalysed by glutathione peroxidase: OAU46_07775.
- Glutathione => Cys-Gly + L-Glutamate. Glutathione + H2O <=> Cys-Gly + L-Glutamate (R00494, EC 3.4.19.13). Catalysed by gamma-glutamyltranspeptidase / glutathione hydrolase: OAU46_06205.
- Cys-Gly => Glycine + L-Cysteine. Cys-Gly + H2O <=> L-Cysteine + Glycine (R00899, EC 3.4.11.1, 3.4.11.2). Catalysed by leucyl aminopeptidase: OAU46_07955; aminopeptidase N: pepN (OAU46_07345).
- Glutathione + L-Amino acid => (5-L-Glutamyl)-L-amino acid + Cys-Gly. Glutathione + L-Amino acid <=> Cys-Gly + (5-L-Glutamyl)-L-amino acid (R01262, EC 2.3.2.2). Catalysed by gamma-glutamyltranspeptidase / glutathione hydrolase: OAU46_06205.
- R-S-Glutathione => R-S-Cysteinylglycine + L-Glutamate. R-S-Glutathione + H2O <=> R-S-Cysteinylglycine + L-Glutamate (R03916, EC 2.3.2.2). Catalysed by gamma-glutamyltranspeptidase / glutathione hydrolase: OAU46_06205.
- R-S-Cysteinylglycine => S-Substituted L-cysteine + Glycine. R-S-Cysteinylglycine + H2O <=> S-Substituted L-cysteine + Glycine (R04951, EC 3.4.11.1, 3.4.11.2). Catalysed by leucyl aminopeptidase: OAU46_07955; aminopeptidase N: pepN.
- NADP+ => NADPH. Isocitrate + NADP+ <=> 2-Oxoglutarate + CO2 + NADPH + H+ (R00267, EC 1.1.1.42). Catalysed by isocitrate dehydrogenase: OAU46_11635.
- NADP+ => NADPH. 6-Phospho-D-gluconate + NADP+ <=> D-Ribulose 5-phosphate + CO2 + NADPH + H+ (R01528, EC 1.1.1.44). Catalysed by 6-phosphogluconate dehydrogenase: gndA (OAU46_05670).
- NADP+ => NADPH. beta-D-Glucose 6-phosphate + NADP+ <=> D-Glucono-1,5-lactone 6-phosphate + NADPH + H+ (R02736, EC 1.1.1.363, 1.1.1.49). Catalysed by glucose-6-phosphate 1-dehydrogenase: zwf (OAU46_08965).

The pathway described above: Glutathione metabolism - Microbacterium terricola
KEGG pathway mtec00480
Class: Metabolism > Metabolism of other amino acids
